# Fructose and mannose metabolism - Microbacterium aurugineum
KEGG pathway maug00051
Organism: Microbacterium aurugineum (Prokaryotes > Bacteria > Actinomycetota > Microbacterium)
Genes are placed on KEGG's reference pathway by orthology. The organism may not use every step.
Class: Metabolism > Carbohydrate metabolism

## GDP-Man biosynthesis, Fru-6P => GDP-Man (module M01000, complete in this genome)
Step 1: D-Fructose 6-phosphate <=> D-Mannose 6-phosphate. D-Mannose 6-phosphate <=> D-Fructose 6-phosphate (R00772, EC 5.3.1.8). Catalysed by mannose-6-phosphate isomerase: manA (KV397_10385), KV397_12285.
Step 2: D-Mannose 6-phosphate <=> D-Mannose 1-phosphate (R01818, EC 5.4.2.8). Catalysed by phosphomannomutase: KV397_05330.
Step 3: D-Mannose 1-phosphate => GDP-mannose. GTP + D-Mannose 1-phosphate <=> Diphosphate + GDP-mannose (R00885, EC 2.7.7.13). Catalysed by mannose-1-phosphate guanylyltransferase: KV397_05225.

## Further reactions
  D-Fructose => D-Fructose 6-phosphate. ATP + D-Fructose <=> ADP + D-Fructose 6-phosphate (R00760, EC 2.7.1.4). Catalysed by fructokinase: KV397_12960.
  D-Fructose 6-phosphate => D-Fructose 1,6-bisphosphate. ATP + D-Fructose 6-phosphate <=> ADP + D-Fructose 1,6-bisphosphate (R00756, EC 2.7.1.11). Catalysed by ATP-dependent phosphofructokinase / diphosphate-dependent phosphofructokinase: KV397_09545.
  D-Fructose 1,6-bisphosphate => D-Fructose 6-phosphate. D-Fructose 1,6-bisphosphate + H2O <=> D-Fructose 6-phosphate + Orthophosphate (R00762, EC 3.1.3.11). Catalysed by fructose-1,6-bisphosphatase II: glpX (KV397_11060).
  D-Fructose 6-phosphate <=> D-Fructose 1,6-bisphosphate. Diphosphate + D-Fructose 6-phosphate <=> Orthophosphate + D-Fructose 1,6-bisphosphate (R00764, EC 2.7.1.90). Catalysed by ATP-dependent phosphofructokinase / diphosphate-dependent phosphofructokinase: KV397_09545.
  D-Fructose 1,6-bisphosphate <=> D-Glyceraldehyde 3-phosphate. D-Fructose 1,6-bisphosphate <=> Glycerone phosphate + D-Glyceraldehyde 3-phosphate (R01068, EC 4.1.2.13). Catalysed by fructose-bisphosphate aldolase, class II: fbaA (KV397_11065), KV397_12295, KV397_16150.
  D-Glyceraldehyde 3-phosphate <=> Glycerone phosphate (R01015, EC 5.3.1.1). Catalysed by triosephosphate isomerase (TIM): KV397_03190, tpiA (KV397_06535).
  D-Fructose 1-phosphate <=> Glycerone phosphate + D-Glyceraldehyde (R02568, EC 4.1.2.13). Catalysed by fructose-bisphosphate aldolase, class II: fbaA, KV397_12295, KV397_16150.
  L-Rhamnose <=> L-Rhamnulose (R02437, EC 5.3.1.14). Catalysed by L-rhamnose isomerase / sugar isomerase: rhaI (KV397_00670).
  L-Rhamnulose => L-Rhamnulose 1-phosphate. ATP + L-Rhamnulose <=> ADP + L-Rhamnulose 1-phosphate (R03014, EC 2.7.1.5). Catalysed by rhamnulokinase: KV397_00680.
  D-Sorbitol <=> D-Fructose. D-Sorbitol + NAD+ <=> D-Fructose + NADH + H+ (R00875, EC 1.1.1.14). Catalysed by L-iditol 2-dehydrogenase: KV397_15355.
  alpha-D-Glucose <=> D-Fructose (R00878, EC 5.3.1.5). Catalysed by xylose isomerase: xylA (KV397_02695).
  D-Sorbitol => alpha-D-Glucose. D-Sorbitol + Oxygen <=> alpha-D-Glucose + Hydrogen peroxide (R11620, EC 1.1.3.41). Catalysed by alditol oxidase: KV397_02650.
  D-Allose 6-phosphate <=> D-Allulose 6-phosphate (R09030, EC 5.3.1.6). Catalysed by ribose 5-phosphate isomerase B: KV397_03185, KV397_08460.
  L-Fucose => L-Fucono-1,5-lactone. L-Fucose + NAD+ <=> L-Fucono-1,5-lactone + NADH + H+ (R08926, EC 1.1.1.122). Catalysed by D-threo-aldose 1-dehydrogenase: KV397_01870.
  L-Fuconate => 2-Dehydro-3-deoxy-L-fuconate. L-Fuconate <=> 2-Dehydro-3-deoxy-L-fuconate + H2O (R03688, EC 4.2.1.68). Catalysed by L-fuconate dehydratase: KV397_01865.
  D-Mannitol 1-phosphate <=> D-Fructose 6-phosphate. D-Mannitol 1-phosphate + NAD+ <=> D-Fructose 6-phosphate + NADH + H+ (R00758, EC 1.1.1.17). Catalysed by mannitol-1-phosphate 5-dehydrogenase: KV397_05290.
  D-Mannitol 1-phosphate <=> Mannitol. D-Mannitol 1-phosphate + H2O <=> Mannitol + Orthophosphate (R02167, EC 3.1.3.22). Catalysed by mannitol-1-/sugar-/sorbitol-6-phosphatase: KV397_11625.
  Mannitol => D-Mannitol 1-phosphate. Protein N(pi)-phospho-L-histidine + Mannitol <=> Protein histidine + D-Mannitol 1-phosphate (R02704, EC 2.7.1.197). Catalysed by mannitol PTS system EIIA component: KV397_05295; mannitol PTS system EIICBA or EIICB component: KV397_05300.

## Modules complete in this genome
  GDP-Man biosynthesis, Fru-6P => GDP-Man (M01000)
